Organism: Zoysia japonica

Inferred computationally, by protein orthology, from the curated rice pathway; names of forms and residue numbers follow that pathway's proteins.

Steps, following the curated links (steps without a link are placed after those that make their inputs):

Reaction 1: Conversion of L-Phe into phenylpyruvate utilizing 2-oxo-glutarate
Reaction: L-Phe + 2OG => L-Glu + phenylpyruvate
Compartment: cytosol
Where:
  L-Phe = L-phenylalanine zwitterion
  2OG = 2-oxoglutarate(2-)
  L-Glu = L-glutamate(1-)
  phenylpyruvate = keto-phenylpyruvic acid

Reaction 2: Conversion of cytosolic phenylpyruvate into phenylacetaldehyde
Reaction: phenylpyruvate => CO2 + Phenylacetaldehyde
Compartment: cytosol
Catalyst: Homologues of PDC2, phenylpyruvate decarboxylase activity (EC 4.1.1.43)
Where:
  Homologues of PDC2 = any of Zjn_sc00011.1.g04950.1.sm.mkhc, Zjn_sc00012.1.g06840.1.sm.mkhc, Zjn_sc00371.1.g00010.1.sm.mk, Zjn_sc00044.1.g05360.1.am.mk, Zjn_sc00005.1.g05320.1.am.mk, Zjn_sc00025.1.g04670.1.sm.mkhc, Zjn_sc03467.1.g00010.1.am.mk, Zjn_sc00002.1.g05050.1.sm.mkhc, Zjn_sc00003.1.g03650.1.sm.mkhc
Follows, from another pathway: aromatic amino acid transferase
Leads to: step 3

Reaction 3: Conversion of cytosolic phenylacetaldehyde into phenylethanol
Reaction: Phenylacetaldehyde + NADH => NAD+ + 2-phenylethanol
Compartment: cytosol
Catalyst: Homologues of ADH, alcohol dehydrogenase (NAD+) activity (EC 1.1.1.1)
Where:
  Homologues of ADH = any of Zjn_sc00180.1.g00150.1.sm.mkhc, Zjn_sc00180.1.g00130.1.am.mkhc, Zjn_sc00024.1.g00160.1.sm.mkhc

Genes (12): Zjn_sc00002.1.g05050.1.sm.mkhc, Zjn_sc00003.1.g03650.1.sm.mkhc, Zjn_sc00005.1.g05320.1.am.mk, Zjn_sc00011.1.g04950.1.sm.mkhc, Zjn_sc00012.1.g06840.1.sm.mkhc, Zjn_sc00024.1.g00160.1.sm.mkhc, Zjn_sc00025.1.g04670.1.sm.mkhc, Zjn_sc00044.1.g05360.1.am.mk, Zjn_sc00180.1.g00130.1.am.mkhc, Zjn_sc00180.1.g00150.1.sm.mkhc, Zjn_sc00371.1.g00010.1.sm.mk, Zjn_sc03467.1.g00010.1.am.mk

Name of the pathway: Phenylalanine degradation III
Plant Reactome R-ZJA-1119267; GO: L-phenylalanine catabolic process (GO:0006559)

Parent pathway: Amino acid catabolism